# Glycolysis / Gluconeogenesis - Halobacteriovorax sp. BALOs_7
KEGG pathway hax00010
Organism: Halobacteriovorax sp. BALOs_7 (Prokaryotes > Bacteria > Bdellovibrionota > Halobacteriovorax)
Projected from a reference pathway through KEGG orthologs, so not all of it need apply to this organism.
Class: Metabolism > Carbohydrate metabolism

Glycolysis, core module involving three-carbon compounds (module M00002, complete in this genome)
(1) Glycerone phosphate <=> D-Glyceraldehyde 3-phosphate. D-Glyceraldehyde 3-phosphate <=> Glycerone phosphate (R01015, EC 5.3.1.1). Catalysed by triosephosphate isomerase (TIM): BALOs_0526.
(2) D-Glyceraldehyde 3-phosphate <=> 3-Phospho-D-glyceroyl phosphate. D-Glyceraldehyde 3-phosphate + Orthophosphate + NAD+ <=> 3-Phospho-D-glyceroyl phosphate + NADH + H+ (R01061, EC 1.2.1.12). Catalysed by glyceraldehyde 3-phosphate dehydrogenase (phosphorylating): BALOs_0528.
(3) 3-Phospho-D-glyceroyl phosphate <=> 3-Phospho-D-glycerate. ATP + 3-Phospho-D-glycerate <=> ADP + 3-Phospho-D-glyceroyl phosphate (R01512, EC 2.7.2.3). Catalysed by phosphoglycerate kinase: BALOs_0527.
(4) 3-Phospho-D-glycerate <=> 2-Phospho-D-glycerate. 2-Phospho-D-glycerate <=> 3-Phospho-D-glycerate (R01518, EC 5.4.2.12). Catalysed by 2,3-bisphosphoglycerate-independent phosphoglycerate mutase: gpmI (BALOs_2700).
(5) 2-Phospho-D-glycerate <=> Phosphoenolpyruvate. 2-Phospho-D-glycerate <=> Phosphoenolpyruvate + H2O (R00658, EC 4.2.1.11). Catalysed by enolase 1/2/3: BALOs_1652.
(6) Phosphoenolpyruvate => Pyruvate. ATP + Pyruvate <=> ADP + Phosphoenolpyruvate (R00200, EC 2.7.1.40). Catalysed by pyruvate kinase: BALOs_1117.

Glycolysis (Embden-Meyerhof pathway), glucose => pyruvate (module M00001, partly present)
(1) alpha-D-Glucose => alpha-D-Glucose 6-phosphate. Reaction R01786 or R02189 or R09085. No gene is listed for this step.
(2) alpha-D-Glucose 6-phosphate <=> D-Fructose 6-phosphate (R13199, EC 5.3.1.9). Catalysed by glucose-6-phosphate isomerase: BALOs_2500.
(3) D-Fructose 6-phosphate => D-Fructose 1,6-bisphosphate. ATP + D-Fructose 6-phosphate <=> ADP + D-Fructose 1,6-bisphosphate (R00756, EC 2.7.1.11). Catalysed by 6-phosphofructokinase 1: pfkA (BALOs_2701).
(4) D-Fructose 1,6-bisphosphate <=> Glycerone phosphate + D-Glyceraldehyde 3-phosphate (R01068, EC 4.1.2.13). Catalysed by fructose-bisphosphate aldolase, class II: BALOs_1242.
(5) Glycerone phosphate <=> D-Glyceraldehyde 3-phosphate. Reaction R01015 (BALOs_0526), as in step 1 of module M00002.
(6) D-Glyceraldehyde 3-phosphate <=> 3-Phospho-D-glyceroyl phosphate. Reaction R01061 (BALOs_0528), as in step 2 of module M00002.
(7) 3-Phospho-D-glyceroyl phosphate <=> 3-Phospho-D-glycerate. Reaction R01512 (BALOs_0527), as in step 3 of module M00002.
(8) 3-Phospho-D-glycerate <=> 2-Phospho-D-glycerate. Reaction R01518 (gpmI), as in step 4 of module M00002.
(9) 2-Phospho-D-glycerate <=> Phosphoenolpyruvate. Reaction R00658 (BALOs_1652), as in step 5 of module M00002.
(10) Phosphoenolpyruvate => Pyruvate. Reaction R00200 (BALOs_1117), as in step 6 of module M00002.

Further reactions
  Oxaloacetate => Phosphoenolpyruvate. ATP + Oxaloacetate <=> ADP + Phosphoenolpyruvate + CO2 (R00341, EC 4.1.1.49). Catalysed by phosphoenolpyruvate carboxykinase (ATP): BALOs_2640.
  [Dihydrolipoyllysine-residue acetyltransferase] S-acetyldihydrolipoyllysine <=> Acetyl-CoA + Enzyme N6-(dihydrolipoyl)lysine. Acetyl-CoA + Enzyme N6-(dihydrolipoyl)lysine <=> CoA + [Dihydrolipoyllysine-residue acetyltransferase] S-acetyldihydrolipoyllysine (R02569, EC 2.3.1.12). Catalysed by pyruvate dehydrogenase E2 component (dihydrolipoyllysine-residue acetyltransferase): BALOs_2515.
  Enzyme N6-(dihydrolipoyl)lysine <=> Enzyme N6-(lipoyl)lysine. Enzyme N6-(dihydrolipoyl)lysine + NAD+ <=> Enzyme N6-(lipoyl)lysine + NADH + H+ (R07618, EC 1.8.1.4). Catalysed by dihydrolipoyl dehydrogenase: BALOs_2516, BALOs_1912.
  alpha-D-Glucose 6-phosphate <=> beta-D-Glucose 6-phosphate (R02739, EC 5.3.1.9). Catalysed by glucose-6-phosphate isomerase: BALOs_2500.
  alpha-D-Glucose 6-phosphate <=> beta-D-Fructose 6-phosphate (R02740, EC 5.3.1.9). Catalysed by glucose-6-phosphate isomerase: BALOs_2500.
  Pyruvate <=> Phosphoenolpyruvate. ATP + Pyruvate + Orthophosphate <=> AMP + Phosphoenolpyruvate + Diphosphate (R00206, EC 2.7.9.1). Catalysed by pyruvate, orthophosphate dikinase: ppdK (BALOs_2589).
  Acetate => Acetyl-CoA. ATP + Acetate + CoA <=> AMP + Diphosphate + Acetyl-CoA (R00235, EC 6.2.1.1). Catalysed by acetyl-CoA synthetase: BALOs_1006.
  Acetaldehyde <=> Acetate. Acetaldehyde + NAD+ + H2O <=> Acetate + NADH + H+ (R00710, EC 1.2.1.3). Catalysed by aldehyde dehydrogenase (NAD+): BALOs_0202, BALOs_1964.
  Ethanol <=> Acetaldehyde. Ethanol + NADP+ <=> Acetaldehyde + NADPH + H+ (R00746, EC 1.1.1.2). Catalysed by alcohol dehydrogenase (NADP+): yahK (BALOs_2201).
  Ethanol <=> Acetaldehyde. Ethanol + NAD+ <=> Acetaldehyde + NADH + H+ (R00754, EC 1.1.1.1). Catalysed by S-(hydroxymethyl)glutathione dehydrogenase / alcohol dehydrogenase: frmA (BALOs_0356).
  D-Glucose 1-phosphate <=> alpha-D-Glucose 6-phosphate (R00959, EC 5.4.2.2). Catalysed by phosphoglucomutase: pgm (BALOs_1105).

Modules complete in this genome
  Glycolysis, core module involving three-carbon compounds (M00002)
